DUMP biosynthesis in Zafaria cholistanensis

Class: Pyrimidine metabolism. Proteins placed by automatic annotation (unreviewed entries).

Sub-pathway: dUMP from dCTP
Step 1 of 1: dCTP deaminase (dUMP-forming) (EC 3.5.4.30). Genes: dcd (NCCP1664_08600, A0A5A7NN25)
  dCTP + 2 H2O = dUMP + NH4(+) + diphosphate [RHEA:19205]

Sub-pathway: dUMP from dCTP (dUTP route)
Step 2 of 2: dUTP diphosphatase (EC 3.6.1.23). Genes: dut (NCCP1664_20290, A0A5A7NRJ3)
  dUTP + H2O = dUMP + diphosphate + H(+) [RHEA:10248]
